One subsystem of Gut microbiome atlas model msp_0860, a genome-scale metabolic model of unclassified Intestinibacter (metagenomic species pangenome msp_0860): 23 reactions.
The model file names no subsystems; reactions are grouped by the subsystem or pathway that their identifiers have in BiGG, VMH, KEGG or MetaCyc, so a group may be only a fragment of its pathway.

1. serine O-acetyltransferase, EC 2.3.1.30
   Acetyl-CoA + L-Serine → CoA + O-Acetyl-L-serine  (cytosol)

2. O3-Acetyl-L-serine acetate-lyase (adding hydrogen sulfide), EC 2.5.1.47, 2.5.1.65, 4.2.99.8
   H2S + O-Acetyl-L-serine → Acetate + H+ + L-Cysteine  (cytosol)

3. O-Acetyl-L-homoserine succinate-lyase (adding cysteine), EC 2.5.1.49, 4.2.99.9
   L-Cysteine + O-Acetyl-L-homoserine ⇌ Acetate + Cystathionine  (cytosol)

4. L-Cysteine L-homocysteine-lyase (deaminating), EC 4.1.99.1, 4.4.1.1, 4.4.1.8
   H2O + L-Cysteine → NH3 + Pyruvate + H2S  (cytosol)

5. L-Cystine Lysteine-lyase (deaminating), EC 4.4.1.1, 4.4.1.8
   H2O + L-Cystine ⇌ NH3 + Pyruvate + Thiocysteine  (cytosol)

6. O-Acetyl-L-homoserine acetate-lyase (adding methanethiol), EC 2.5.1.49, 4.2.99.8, 4.2.99.10
   H2S + O-Acetyl-L-homoserine → Acetate + H+ + Homocysteine  (cytosol)

7. 5-Methyltetrahydrofolate:L-homocysteine S-methyltransferase, EC 2.1.1.13, 2.1.1.14
   5-Methyltetrahydrofolate + Homocysteine → L-Methionine + Tetrahydrofolate  (cytosol)

8. ATP:L-methione S-adenosyltransferase, EC 2.5.1.6
   H2O + ATP + L-Methionine ⇌ Phosphate + PPi + S-Adenosyl-L-methionine  (cytosol)

9. S-Adenosyl-L-methionine:DNA (cytosine-5-)-methyltransferase, EC 2.1.1.37
   S-Adenosyl-L-methionine + DNA cytosine → S-Adenosyl-homocysteine + H+ + DNA 5-methylcytosine  (cytosol)

10. S-Adenosyl-L-homocysteine homocysteinylribohydrolase, EC 3.2.2.9
   H2O + S-Adenosyl-homocysteine ⇌ Adenine + S-Ribosylhomocysteine  (cytosol)

11. Methylthioadenosine methylthioribohydrolase, EC 3.2.2.16, 3.2.2.9
   H2O + 5-Methylthioadenosine ⇌ Adenine + 5-Methylthio-D-ribose  (cytosol)

12. L-Methionine methanethiol-lyase (deaminating), EC 4.4.1.11
   H2O + L-Methionine ⇌ NH3 + 2-Oxobutyrate + MTTL  (cytosol)

13. 2-keto-4-methylthiobutyrate transamination, EC 2.6.1.5, 2.6.1.57
   L-Glutamate + 4-methylthio 2-oxobutyrate ⇌ 2-Oxoglutarate + L-Methionine  (cytosol)

14. L-Cysteine:2-oxoglutarate aminotransferase, EC 2.6.1.3, 2.6.1.1
   2-Oxoglutarate + L-Cysteine ⇌ L-Glutamate + Mercaptopyruvate  (cytosol)

15. L-Cysteate:2-oxoglutarate aminotransferase, EC 2.6.1.1
   2-Oxoglutarate + L-Cysteate ⇌ L-Glutamate + 3-Sulfopyruvate  (cytosol)

16. 3-Sulfino-L-alanine:2-oxoglutarate aminotransferase, EC 2.6.1.1
   L-Glutamate + 3-Sulfinopyruvate → 2-Oxoglutarate + 3-Sulfinoalanine  (cytosol)

17. 3-Mercaptolactate:NAD+ oxidoreductase, EC 1.1.1.27
   NADH + H+ + Mercaptopyruvate → NAD + 3-Mercaptolactate  (cytosol)

18. L-Cysteine:oxygen oxidoreductase, EC 1.13.11.20
   O2 + L-Cysteine → H+ + 3-Sulfinoalanine  (cytosol)

19. L-Serine hydro-lyase (deaminating), EC 4.3.1.17
   L-Serine ⇌ H2O + Dehydroalanine  (cytosol)

20. Acetyl-CoA:L-homoserine O-acetyltransferase, EC 2.3.1.31
   Acetyl-CoA + L-Homoserine → CoA + O-Acetyl-L-homoserine  (cytosol)

21. O-Acetyl-L-homoserine acetate-lyase (adding methanethiol), EC 2.5.1.49
   H2S2O3 + O-Acetyl-L-homoserine + trdrd → Acetate + Sulfite + Homocysteine + trdox  (cytosol)

22. Succinyl-CoA:L-homoserine O-succinyltransferase, EC 2.3.1.46
   Succinyl-CoA + L-Homoserine → CoA + O-Succinyl-L-homoserine  (cytosol)

23. L-cysteate bisulfite-lyase (deaminating), EC 4.4.1.25
   H2O + L-Cysteate → NH3 + Pyruvate + Sulfite  (cytosol)

Subsystem: Cysteine and methionine metabolism